L-lysine biosynthesis via DAP pathway in Bipolaris maydis C5

Class: Amino-acid biosynthesis. Proteins placed by automatic annotation (unreviewed entries).

Sub-pathway: (S)-tetrahydrodipicolinate from L-aspartate
Step 2 of 4: aspartate-semialdehyde dehydrogenase (EC 1.2.1.11). Genes: COCHEDRAFT_1138592 (M2U829)
  L-aspartate 4-semialdehyde + phosphate + NADP(+) = 4-phospho-L-aspartate + NADPH + H(+) [RHEA:24284]
